External stimuli response > multi-stress
Zea mays, MapMan bin assignment (MapMan store resource 537)

Identifier: 26.12
Parent bin: External stimuli response
Child terms with annotated genes: External stimuli response > multi-stress > regulatory stress-responsive protein (TSPO) (2)

External stimuli response > multi-stress > regulatory stress-responsive protein (TSPO) (2):
- LOC100280949 (translocator protein homolog)
- LOC103629328 (translocator protein homolog)
